A KEGG organism pathway
Organism: Methylosinus sp. C49 (Prokaryotes > Bacteria > Alphaproteobacteria > Methylosinus)
Genes are placed on KEGG's reference pathway by orthology. The organism may not use every step.

Reaction sequence 1:
1. D-Glucose 1-phosphate => dTDP-glucose. dTTP + D-Glucose 1-phosphate <=> Diphosphate + dTDP-glucose (R02328, EC 2.7.7.24). Catalysed by glucose-1-phosphate thymidylyltransferase: MSC49_14490, MSC49_40480.
2. dTDP-glucose => dTDP-4-oxo-6-deoxy-D-glucose. dTDP-glucose <=> dTDP-4-oxo-6-deoxy-D-glucose + H2O (R06513, EC 4.2.1.46). Catalysed by dTDP-glucose 4,6-dehydratase: rffG_1 (MSC49_14520), rffG_2 (MSC49_40450).
3. dTDP-4-oxo-6-deoxy-D-glucose <=> dTDP-4-dehydro-beta-L-rhamnose (R06514, EC 5.1.3.13). Catalysed by dTDP-4-dehydrorhamnose 3,5-epimerase: MSC49_14510, MSC49_40460.
4. dTDP-4-dehydro-beta-L-rhamnose => dTDP-L-rhamnose. dTDP-L-rhamnose + NADP+ <=> dTDP-4-dehydro-beta-L-rhamnose + NADPH + H+ (R02777, EC 1.1.1.133). Catalysed by dTDP-4-dehydrorhamnose reductase: rfbD_1 (MSC49_14500), rfbD_2 (MSC49_40470).

Further reactions:
* D-Glucose 1-phosphate <=> D-Glucose 6-phosphate (R08639, EC 5.4.2.2). Catalysed by phosphomannomutase / phosphoglucomutase: MSC49_26260.
* 1D-myo-Inositol 3-phosphate => myo-Inositol. 1D-myo-Inositol 3-phosphate + H2O <=> myo-Inositol + Orthophosphate (R01187, EC 3.1.3.25). Catalysed by myo-inositol-1(or 4)-monophosphatase: MSC49_22640, MSC49_36000.

This pathway is Streptomycin biosynthesis - Methylosinus sp. C49.
KEGG pathway mecq00521
Class: Metabolism > Biosynthesis of other secondary metabolites

Streptomycin is an aminocyclitol-aminoglycoside antibiotic produced by Streptomyces griseus. Streptomycin consists of aminocyclitol (streptidine), 6-deoxyhexose (streptose), and N-methyl-L-glucosamine moieties, which are formed by independent biosynthetic pathways. All of the moieties are derived from D-glucose. The streptidine moiety is synthesized via myo-inositol, which is then oxidized at C-1 and transaminated to give scyllo-inosamine. After phosphorylation, the compound is transamidinated by arginine. The same procedure is repeated at the C-3 position. The streptose moiety is made from D-glucose via a dTDP-glucose pathway. The exact biosynthetic route for the N-methyl-L-glucosamine moiety is unknown, though the biosynthetic gene cluster have been proposed.

Modules complete in this genome:
* dTDP-L-Rha biosynthesis, Glc-1P => dTDP-L-Rha (M00793)
